One subsystem of EMBL GEMs Thermacetogenium phaeum DSM 12270, a genome-scale metabolic model of Thermacetogenium phaeum DSM 12270: 26 reactions and 23 genes.
The model file names no subsystems; reactions are grouped by the subsystem or pathway that their identifiers have in BiGG, VMH, KEGG or MetaCyc, so a group may be only a fragment of its pathway.

reaction | equation | compartment | EC | gene rule | PMID
Acetylornithine deacetylase | N2-Acetyl-L-ornithine + H2O → Acetate + Ornithine | cytosol | 3.5.1.16 | WP_081578641.1 | -
Ornithine carbamoyltransferase | Carbamoyl phosphate + Ornithine ⇌ L-Citrulline + H+ + Phosphate | cytosol | 2.1.3.3 | WP_015051579.1 | -
Argininosuccinate synthase | L-Aspartate + ATP + L-Citrulline → AMP + N(omega)-(L-Arginino)succinate + H+ + Diphosphate | cytosol | 6.3.4.5 | WP_015051578.1 | -
Argininosuccinate lyase | N(omega)-(L-Arginino)succinate ⇌ L-Arginine + Fumarate | cytosol | 4.3.2.1 | WP_015051577.1 | -
Arginine decarboxylase | L-Arginine + H+ → Agmatine + CO2 | cytosol | 4.1.1.19 | WP_015051341.1 or WP_015051903.1 | -
Agmatinase | Agmatine + H2O → Putrescine + Urea | cytosol | 3.5.3.11 | WP_015050092.1 | -
Putrescine Transaminase | 2-Oxoglutarate + Putrescine → 4-Aminobutanal + L-Glutamate | cytosol | 2.6.1.82 | WP_015050424.1 | -
N-acetylglutamate synthase | Acetyl-CoA + L-Glutamate → N-Acetyl-L-glutamate + Coenzyme A + H+ | cytosol | 2.3.1.1 | WP_015051582.1 | -
Acetylglutamate kinase | N-Acetyl-L-glutamate + ATP → N-Acetyl-L-glutamyl 5-phosphate + ADP | cytosol | 2.7.2.8 | WP_015051581.1 | -
N-acetyl-g-glutamyl-phosphate reductase | N-Acetyl-L-glutamate 5-semialdehyde + Nicotinamide adenine dinucleotide phosphate + Phosphate ⇌ N-Acetyl-L-glutamyl 5-phosphate + H+ + Nicotinamide adenine dinucleotide phosphate - reduced | cytosol | 1.2.1.38 | WP_015051583.1 | -
Acetylornithine transaminase | N2-Acetyl-L-ornithine + 2-Oxoglutarate ⇌ N-Acetyl-L-glutamate 5-semialdehyde + L-Glutamate | cytosol | 2.6.1.11 | WP_015051580.1 | -
N-acetylornithine deacetylase | N-Acetyl-L-glutamate 5-semialdehyde + H2O → Acetate + L-Glutamate 5-semialdehyde | cytosol | - | WP_081578641.1 | -
L-glutamate 5-semialdehyde dehydratase (spontaneous) | L-Glutamate 5-semialdehyde → 1-Pyrroline-5-carboxylate + H+ + H2O | cytosol | - | none (spontaneous) | -
Pyrroline-5-carboxylate reductase | 1-Pyrroline-5-carboxylate + 2 H+ + Nicotinamide adenine dinucleotide phosphate - reduced → Nicotinamide adenine dinucleotide phosphate + L-Proline | cytosol | 1.5.1.2 | WP_028991005.1 | -
Pyrroline-5-carboxylate reductase(nadh) | 1-Pyrroline-5-carboxylate + 2 H+ + Nicotinamide adenine dinucleotide - reduced → Nicotinamide adenine dinucleotide + L-Proline | cytosol | 1.5.99.8 | WP_028991005.1 | -
Glutamate 5-kinase | ATP + L-Glutamate → ADP + L-Glutamate 5-phosphate | cytosol | 2.7.2.11 | WP_015051224.1 | -
Glutamate-5-semialdehyde dehydrogenase | L-Glutamate 5-phosphate + H+ + Nicotinamide adenine dinucleotide phosphate - reduced → L-Glutamate 5-semialdehyde + Nicotinamide adenine dinucleotide phosphate + Phosphate | cytosol | 1.2.1.41 | WP_015051223.1 | -
2-keto-4-methylthiobutyrate transamination | L-Glutamate + 2-keto-4-methylthiobutyrate → 2-Oxoglutarate + L-Methionine | cytosol | 2.6.1.5, 2.6.1.57 | WP_028991158.1 | -
Ornithine transaminase | 2-Oxoglutarate + Ornithine → L-Glutamate + L-Glutamate 5-semialdehyde | cytosol | 2.6.1.13 | WP_015050424.1 | -
Spermidine synthase | S-Adenosylmethioninamine + Putrescine → 5-Methylthioadenosine + H+ + Spermidine | cytosol | 2.5.1.16 | WP_015050091.1 or WP_015050549.1 | -
5  methylthioadenosine phosphorylase | 5-Methylthioadenosine + Phosphate → Adenine + 5-Methylthio-5-deoxy-D-ribose 1-phosphate | cytosol | 2.4.2.28 | WP_015050122.1 | -
5-methylthioribose-1-phosphate isomerase | 5-Methylthio-5-deoxy-D-ribose 1-phosphate ⇌ 5-Methylthio-5-deoxy-D-ribulose 1-phosphate | cytosol | 5.3.1.23 | WP_015050123.1 | -
5-Methylthio-5-deoxy-D-ribulose 1-phosphate dehydratase | 5-Methylthio-5-deoxy-D-ribulose 1-phosphate → H2O + 2,3-diketo-5-methylthio-1-phosphopentane | cytosol | 4.2.1.109 | - | -
Ornithine Decarboxylase | H+ + Ornithine → CO2 + Putrescine | cytosol | 4.1.1.17 | WP_015051903.1 | -
Adenosylmethionine decarboxylase | S-Adenosyl-L-methionine + H+ → S-Adenosylmethioninamine + CO2 | cytosol | 4.1.1.50 | WP_015050635.1 | -
Carbamoyl-phosphate synthase (glutamine-hydrolysing) | 2 ATP + L-Glutamine + H2O + Bicarbonate → 2 ADP + Carbamoyl phosphate + L-Glutamate + 2 H+ + Phosphate | cytosol | 6.3.5.5 | WP_015050535.1 and WP_028990982.1 | -

Subsystem: Arginine and proline metabolism